Organism: Physcomitrium patens. Proteins placed by automatic annotation (unreviewed entries).

Sub-pathway: xanthine from guanine
Step 1 of 1: guanine deaminase (EC 3.5.4.3). Genes: LOC112276341 (A9SFD2)
  guanine + H2O + H(+) = xanthine + NH4(+) [RHEA:14665]

Pathway: guanine degradation (purine metabolism) in Physcomitrium patens.
